# Histidine metabolism - Pseudomonas koreensis
KEGG pathway pkr00340
Organism: Pseudomonas koreensis (Prokaryotes > Bacteria > other Gammaproteobacteria > Pseudomonas)
Derived from the reference map by orthology, which does not show that the pathway is active here.
Class: Metabolism > Amino acid metabolism

[Histidine biosynthesis, PRPP => histidine (module M00026, complete in this genome)]
1) 5-Phospho-alpha-D-ribose 1-diphosphate <=> 1-(5-Phospho-D-ribosyl)-ATP. 1-(5-Phospho-D-ribosyl)-ATP + Diphosphate <=> ATP + 5-Phospho-alpha-D-ribose 1-diphosphate (R01071, EC 2.4.2.17). Catalysed by ATP phosphoribosyltransferase: hisG (AYO71_07140); ATP phosphoribosyltransferase regulatory subunit: hisZ (AYO71_05420).
2) 1-(5-Phospho-D-ribosyl)-ATP => Phosphoribosyl-AMP. 1-(5-Phospho-D-ribosyl)-ATP + H2O <=> Phosphoribosyl-AMP + Diphosphate (R04035, EC 3.6.1.31). Catalysed by phosphoribosyl-ATP pyrophosphohydrolase: AYO71_04670.
3) Phosphoribosyl-AMP => 5-(5-Phospho-D-ribosylaminoformimino)-1-(5-phosphoribosyl)-imidazole-4-carboxamide. Phosphoribosyl-AMP + H2O <=> 5-(5-Phospho-D-ribosylaminoformimino)-1-(5-phosphoribosyl)-imidazole-4-carboxamide (R04037, EC 3.5.4.19). Catalysed by phosphoribosyl-AMP cyclohydrolase: hisI (AYO71_04675).
4) 5-(5-Phospho-D-ribosylaminoformimino)-1-(5-phosphoribosyl)-imidazole-4-carboxamide <=> N-(5'-Phospho-D-1'-ribulosylformimino)-5-amino-1-(5''-phospho-D-ribosyl)-4-imidazolecarboxamide (R04640, EC 5.3.1.16). Catalysed by phosphoribosylformimino-5-aminoimidazole carboxamide ribotide isomerase: AYO71_04415.
5) N-(5'-Phospho-D-1'-ribulosylformimino)-5-amino-1-(5''-phospho-D-ribosyl)-4-imidazolecarboxamide => D-erythro-1-(Imidazol-4-yl)glycerol 3-phosphate. N-(5'-Phospho-D-1'-ribulosylformimino)-5-amino-1-(5''-phospho-D-ribosyl)-4-imidazolecarboxamide + L-Glutamine <=> D-erythro-1-(Imidazol-4-yl)glycerol 3-phosphate + 1-(5'-Phosphoribosyl)-5-amino-4-imidazolecarboxamide + L-Glutamate (R04558, EC 4.3.2.10). Catalysed by imidazole glycerol-phosphate synthase subunit HisF: AYO71_04420; imidazole glycerol-phosphate synthase subunit HisH: hisH (AYO71_04405).
6) D-erythro-1-(Imidazol-4-yl)glycerol 3-phosphate => 3-(Imidazol-4-yl)-2-oxopropyl phosphate. D-erythro-1-(Imidazol-4-yl)glycerol 3-phosphate <=> 3-(Imidazol-4-yl)-2-oxopropyl phosphate + H2O (R03457, EC 4.2.1.19). Catalysed by imidazoleglycerol-phosphate dehydratase: AYO71_04400.
7) 3-(Imidazol-4-yl)-2-oxopropyl phosphate <=> L-Histidinol phosphate. L-Histidinol phosphate + 2-Oxoglutarate <=> 3-(Imidazol-4-yl)-2-oxopropyl phosphate + L-Glutamate (R03243, EC 2.6.1.9). Catalysed by histidinol-phosphate aminotransferase: AYO71_07150, AYO71_22385.
8) L-Histidinol phosphate => L-Histidinol. Reaction R03013. No gene is listed for this step.
9) L-Histidinol => L-Histidinal. L-Histidinol + NAD+ <=> L-Histidinal + NADH + H+ (R03012, EC 1.1.1.23). Catalysed by histidinol dehydrogenase: AYO71_07145.
10) L-Histidinal => L-Histidine. L-Histidinal + H2O + NAD+ <=> L-Histidine + NADH + H+ (R01163, EC 1.1.1.23). Catalysed by histidinol dehydrogenase: AYO71_07145.

[Histidine degradation, histidine => N-formiminoglutamate => glutamate (module M00045, complete in this genome)]
1) L-Histidine => Urocanate. L-Histidine <=> Urocanate + Ammonia (R01168, EC 4.3.1.3). Catalysed by histidine ammonia-lyase: AYO71_04605, AYO71_04610, AYO71_04910.
2) Urocanate => 4-Imidazolone-5-propanoate. 4-Imidazolone-5-propanoate <=> Urocanate + H2O (R02914, EC 4.2.1.49). Catalysed by urocanate hydratase: AYO71_04580.
3) 4-Imidazolone-5-propanoate => N-Formimino-L-glutamate. 4-Imidazolone-5-propanoate + H2O <=> N-Formimino-L-glutamate (R02288, EC 3.5.2.7). Catalysed by imidazolonepropionase: AYO71_04615.
4) N-Formimino-L-glutamate => N-Formyl-L-glutamate. N-Formimino-L-glutamate + H2O <=> N-Formyl-L-glutamate + Ammonia (R02286, EC 3.5.3.13). Catalysed by formimidoylglutamate deiminase: AYO71_04565.
5) N-Formyl-L-glutamate => L-Glutamate. N-Formyl-L-glutamate + H2O <=> Formate + L-Glutamate (R00525, EC 3.5.1.68). Catalysed by N-formylglutamate deformylase: AYO71_04620.

[Further reactions]
- N-Methylhistamine => Methylimidazole acetaldehyde. N-Methylhistamine + H2O + Oxygen <=> Methylimidazole acetaldehyde + Ammonia + Hydrogen peroxide (R04674, EC 1.4.3.4). Catalysed by monoamine oxidase: AYO71_02085.

[Modules complete in this genome]
- Histidine biosynthesis, PRPP => histidine (M00026)
- Histidine degradation, histidine => N-formiminoglutamate => glutamate (M00045)
